Organism: Alteromonas australica. Proteins placed by automatic annotation (unreviewed entries).

Sub-pathway: L-tryptophan from chorismate
Step 1 of 5: anthranilate synthase (EC 4.1.3.27). Genes: EP13_07285 (A0A075NY46)
  chorismate + L-glutamine = anthranilate + pyruvate + L-glutamate + H(+) [RHEA:21732]
Step 2 of 5: anthranilate phosphoribosyltransferase (EC 2.4.2.18). Genes: trpD (EP13_07275, A0A075NV29)
  N-(5-phospho-beta-D-ribosyl)anthranilate + diphosphate = 5-phospho-alpha-D-ribose 1-diphosphate + anthranilate [RHEA:11768]
Step 4 of 5: indole-3-glycerol-phosphate synthase (EC 4.1.1.48); phosphoribosylanthranilate isomerase (EC 5.3.1.24). Genes: trpF (EP13_07270, A0A075NYC8)
  1-(2-carboxyphenylamino)-1-deoxy-D-ribulose 5-phosphate + H(+) = (1S,2R)-1-C-(indol-3-yl)glycerol 3-phosphate + CO2 + H2O [RHEA:23476]
  N-(5-phospho-beta-D-ribosyl)anthranilate = 1-(2-carboxyphenylamino)-1-deoxy-D-ribulose 5-phosphate [RHEA:21540]
Step 5 of 5: tryptophan synthase (EC 4.2.1.20). Genes: trpA (EP13_07260, A0A075NY40), trpB (EP13_07265, A0A075P5C0)
  (1S,2R)-1-C-(indol-3-yl)glycerol 3-phosphate + L-serine = D-glyceraldehyde 3-phosphate + L-tryptophan + H2O [RHEA:10532]

Pathway: L-tryptophan biosynthesis (amino-acid biosynthesis) in Alteromonas australica.
